Marchf6
Organism: Mus musculus (translated from human by orthology)
Evidence: text mining, prediction, high-throughput screens or automatic expansion of pathway diagrams; not curated as such by hand
Identifier: Q6ZQ89
Protein name: E3 ubiquitin-protein ligase MARCHF6

Text-mined or predicted regulation:
Transcription factors without a cited paper, each regulates transcription of Marchf6: Bach1, Glyr1 [ReMap, DoRothEA confidence D]; Ctcf, E2f1, Egr1, Esr1, Ets1, Foxa1, Gata2, Mitf, Runx1, Sox2, Spi1, Stat1, Tfap2c, Znf263 [PAZAR, DoRothEA confidence D]; Prdm14 [HOCOMOCO, PAZAR, DoRothEA confidence C]